L-histidine biosynthesis in Thermobispora bispora DSM 43833

Class: Amino-acid biosynthesis. Proteins placed by automatic annotation (unreviewed entries).

Sub-pathway: L-histidine from 5-phospho-alpha-D-ribose 1-diphosphate
Step 1 of 9: ATP phosphoribosyltransferase (EC 2.4.2.17). Genes: hisG (Tbis_1963, D6Y1R9)
  1-(5-phospho-beta-D-ribosyl)-ATP + diphosphate = 5-phospho-alpha-D-ribose 1-diphosphate + ATP [RHEA:18473]
Step 2 of 9: phosphoribosyl-ATP diphosphatase (EC 3.6.1.31). Genes: hisE (Tbis_1964, D6Y1S0)
  1-(5-phospho-beta-D-ribosyl)-ATP + H2O = 1-(5-phospho-beta-D-ribosyl)-5'-AMP + diphosphate + H(+) [RHEA:22828]
Step 3 of 9: phosphoribosyl-AMP cyclohydrolase (EC 3.5.4.19); phosphoribosyl-ATP diphosphatase (EC 3.6.1.31). Genes: hisI (Tbis_1446, D6YA21)
  1-(5-phospho-beta-D-ribosyl)-5'-AMP + H2O = 1-(5-phospho-beta-D-ribosyl)-5-[(5-phospho-beta-D-ribosylamino)methylideneamino]imidazole-4-carboxamide [RHEA:20049]
  1-(5-phospho-beta-D-ribosyl)-ATP + H2O = 1-(5-phospho-beta-D-ribosyl)-5'-AMP + diphosphate + H(+) [RHEA:22828]
Step 4 of 9: 1-(5-phosphoribosyl)-5-[(5-phosphoribosylamino)methylideneamino]imidazole-4-carboxamide isomerase (EC 5.3.1.16). Genes: hisA (Tbis_1438, D6YA13)
  1-(5-phospho-beta-D-ribosyl)-5-[(5-phospho-beta-D-ribosylamino)methylideneamino]imidazole-4-carboxamide = 5-[(5-phospho-1-deoxy-D-ribulos-1-ylimino)methylamino]-1-(5-phospho-beta-D-ribosyl)imidazole-4-carboxamide [RHEA:15469]
Step 5 of 9: imidazole glycerol-phosphate synthase (EC 4.3.2.10). Genes: hisF (Tbis_1440, D6YA15)
  5-[(5-phospho-1-deoxy-D-ribulos-1-ylimino)methylamino]-1-(5-phospho-beta-D-ribosyl)imidazole-4-carboxamide + L-glutamine = D-erythro-1-(imidazol-4-yl)glycerol 3-phosphate + 5-amino-1-(5-phospho-beta-D-ribosyl)imidazole-4-carboxamide + L-glutamate + H(+) [RHEA:24793]
Step 5 of 9: imidazole glycerol-phosphate synthase (EC 4.3.2.10); glutaminase (EC 3.5.1.2). Genes: hisH (Tbis_1437, D6YA12)
  5-[(5-phospho-1-deoxy-D-ribulos-1-ylimino)methylamino]-1-(5-phospho-beta-D-ribosyl)imidazole-4-carboxamide + L-glutamine = D-erythro-1-(imidazol-4-yl)glycerol 3-phosphate + 5-amino-1-(5-phospho-beta-D-ribosyl)imidazole-4-carboxamide + L-glutamate + H(+) [RHEA:24793]
  L-glutamine + H2O = L-glutamate + NH4(+) [RHEA:15889]
Step 6 of 9: imidazoleglycerol-phosphate dehydratase (EC 4.2.1.19). Genes: hisB (Tbis_1436, D6YA11)
  D-erythro-1-(imidazol-4-yl)glycerol 3-phosphate = 3-(imidazol-4-yl)-2-oxopropyl phosphate + H2O [RHEA:11040]
Step 7 of 9: histidinol-phosphate transaminase (EC 2.6.1.9). Genes: hisC (Tbis_1435, D6YA10)
  L-histidinol phosphate + 2-oxoglutarate = 3-(imidazol-4-yl)-2-oxopropyl phosphate + L-glutamate [RHEA:23744]
Step 8 of 9: histidinol-phosphatase (EC 3.1.3.15). Genes: Tbis_2929 (D6Y6Y6)
  L-histidinol phosphate + H2O = L-histidinol + phosphate [RHEA:14465]
Step 9 of 9: histidinol dehydrogenase (EC 1.1.1.23). Genes: hisD (Tbis_1434, D6YA09)
  L-histidinol + 2 NAD(+) + H2O = L-histidine + 2 NADH + 3 H(+) [RHEA:20641]
